Protoheme biosynthesis in Legionella brunensis

Class: Porphyrin-containing compound metabolism. Proteins placed by automatic annotation (unreviewed entries).

Sub-pathway: protoheme from protoporphyrin-IX
Step 1 of 1: protoporphyrin ferrochelatase (EC 4.98.1.1); coproporphyrin ferrochelatase (EC 4.99.1.9). Genes: hemH (Lbru_1641, A0A0W0SK92)
  heme b + 2 H(+) = protoporphyrin IX + Fe(2+) [RHEA:22584]
  Fe-coproporphyrin III + 2 H(+) = coproporphyrin III + Fe(2+) [RHEA:49572]

Not placed at a step:
Other members. Genes: hemY (Lbru_0901, A0A0W0SPD3)
